# Allograft rejection - Myotis daubentonii (Daubenton's bat)
KEGG pathway mdt05330
Organism: Myotis daubentonii (Daubenton's bat) (Eukaryotes > Animals > Mammals > Chiroptera)
Genes are placed on KEGG's reference pathway by orthology. The organism may not use every step.
Class: Human Diseases > Immune disease

Allograft rejection is the consequence of the recipient's alloimmune response to nonself antigens expressed by donor tissues. After transplantation of organ allografts, there are two pathways of antigen presentation. In the direct pathway, recipient T cells react to intact allogeneic MHC molecules expressed on the surface of donor cells. This pathway would activate host CD4 or CD8 T cells. In contrast, donor MHC molecules (and all other proteins) shed from the graft can be taken up by host APCs and presented to recipient T cells in the context of self-MHC molecules - the indirect pathway. Such presentation activates predominantly CD4 T cells. A direct cytotoxic T-cell attack on graft cells can be made only by T cells that recognize the graft MHC molecules directly. Nontheless, T cells with indirect allospecificity can contribute to graft rejection by activating macrophages, which cause tissue injury and fibrosis, and are also likely to be important in the development of an alloantibody response to graft.

[Interactions and regulation (reference wiring, genes placed by orthology)]
- CD80/CD86 activates CD28.
- FASLG activates FAS.
- CD40LG activates CD40.
- 132225700 [IGH] binds 132216039 [MHC1] group (132216039 [MHC1], 132236579 [MHC2], 132236580 [MHC2], 132237447 [MHC2], 132237448 [MHC2], 132237449 [MHC2], 132237451 [MHC2], 132237453 [MHC2], 132237487 [MHC2], 132237489 [MHC2], 132237490 [MHC2], 132237496 [MHC2], 132237498 [MHC2], 132237499 [MHC2], 132237509 [MHC2]).

[Genes]
- 132241153: granzyme B(G,H)-like isoform X1 [K01353; EC 3.4.21.79]
- TNF (132236583): tumor necrosis factor [K03156]
- CD40 (132239872): tumor necrosis factor receptor superfamily member 5 isoform X1 [K03160]
- CD40LG (132223899): CD40 ligand [K03161]
- FASLG (132220415): tumor necrosis factor ligand superfamily member 6 [K04389]
- FAS (132214976): tumor necrosis factor receptor superfamily member 6 isoform X1 [K04390]
- IFNG (132226175): interferon gamma [K04687]
- IL12A (132229142): interleukin-12 subunit alpha [K05406]
- CD80 (132230383): T-lymphocyte activation antigen CD80 isoform X1 [K05412]
- CD86 (132230356): T-lymphocyte activation antigen CD86 isoform X1 [K05413]
- IL12B (132234353): interleukin-12 subunit beta [K05425]
- IL5 (132235629): interleukin-5 isoform X1 [K05428]
- IL2 (132234311): interleukin-2 [K05429]
- IL4 (132236148): interleukin-4 [K05430]
- IL10 (132220480): interleukin-10 [K05443]
- CD28 (132238149): T-cell-specific surface glycoprotein CD28 [K06470]
- 132216039: class I histocompatibility antigen, Gogo-B*0102 alpha chain-like [K06751]
- 132236579: MHC class II antigen [K06752]
- 132236580: MHC class II antigen [K06752]
- 132237447: MHC class II antigen [K06752]
- 132237448: MHC class II antigen [K06752]
- 132237449: MHC class II antigen [K06752]
- 132237451: MHC class II antigen [K06752]
- 132237453: MHC class II antigen [K06752]
- 132237487: MHC class II antigen [K06752]
- 132237489: MHC class II antigen [K06752]
- 132237490: MHC class II antigen [K06752]
- 132237496: MHC class II antigen [K06752]
- 132237498: MHC class II antigen [K06752]
- 132237499: MHC class II antigen [K06752]
- 132237509: MHC class II antigen [K06752]
- 132225700: immunoglobulin heavy chain [K06856]
- PRF1 (132214866): perforin 1 [K07818]
